Peptidoglycan biosynthesis in Thiocystis violascens DSM 198

Class: Cell wall biogenesis. Proteins placed by automatic annotation (unreviewed entries).

Member: D-alanine--D-alanine ligase (EC 6.3.2.4). Genes: ddl (Thivi_2316, I3YB95)
  2 D-alanine + ATP = D-alanyl-D-alanine + ADP + phosphate + H(+) [RHEA:11224]
Member: UDP-N-acetylmuramate dehydrogenase (EC 1.3.1.98). Genes: murB (Thivi_2317, I3YB96)
  UDP-N-acetyl-alpha-D-muramate + NADP(+) = UDP-N-acetyl-3-O-(1-carboxyvinyl)-alpha-D-glucosamine + NADPH + H(+) [RHEA:12248]
Member: glutamate racemase (EC 5.1.1.3). Genes: murI (Thivi_3789, I3YF64)
  L-glutamate = D-glutamate [RHEA:12813]
Member: UDP-N-acetylmuramoyl-L-alanine--D-glutamate ligase (EC 6.3.2.9). Genes: murD (Thivi_2321, I3YBA0)
  UDP-N-acetyl-alpha-D-muramoyl-L-alanine + D-glutamate + ATP = UDP-N-acetyl-alpha-D-muramoyl-L-alanyl-D-glutamate + ADP + phosphate + H(+) [RHEA:16429]
Member: UDP-N-acetylglucosamine 1-carboxyvinyltransferase (EC 2.5.1.7). Genes: murA (Thivi_3229, I3YDN8)
  phosphoenolpyruvate + UDP-N-acetyl-alpha-D-glucosamine = UDP-N-acetyl-3-O-(1-carboxyvinyl)-alpha-D-glucosamine + phosphate [RHEA:18681]
Member: UDP-N-acetylmuramate--L-alanine ligase (EC 6.3.2.8). Genes: murC (Thivi_2318, I3YB97)
  UDP-N-acetyl-alpha-D-muramate + L-alanine + ATP = UDP-N-acetyl-alpha-D-muramoyl-L-alanine + ADP + phosphate + H(+) [RHEA:23372]
Member: peptidoglycan glycosyltransferase (EC 2.4.99.28). Genes: Thivi_0691 (I3Y6X7), ftsW (Thivi_2320, I3YB99), Thivi_2500 (I3YBS0), Thivi_3347 (I3YDZ9), mrdB (Thivi_3830, I3YFA4), mtgA (Thivi_3288, U3GJJ6), mtgA (Thivi_0690, U3GKG2)
  [GlcNAc-(1->4)-Mur2Ac(oyl-L-Ala-gamma-D-Glu-L-Lys-D-Ala-D-Ala)](n)-di-trans,octa-cis-undecaprenyl diphosphate + beta-D-GlcNAc-(1->4)-Mur2Ac(oyl-L-Ala-gamma-D-Glu-L-Lys-D-Ala-D-Ala)-di-trans,octa-cis-undecaprenyl diphosphate = [GlcNAc-(1->4)-Mur2Ac(oyl-L-Ala-gamma-D-Glu-L-Lys-D-Ala-D-Ala)](n+1)-di-trans,octa-cis-undecaprenyl diphosphate + di-trans,octa-cis-undecaprenyl diphosphate + H(+) [RHEA:23708]
Member: UDP-N-acetylmuramoyl-tripeptide--D-alanyl-D-alanine ligase (EC 6.3.2.10). Genes: murF (Thivi_2323, I3YBA2)
  D-alanyl-D-alanine + UDP-N-acetyl-alpha-D-muramoyl-L-alanyl-gamma-D-glutamyl-meso-2,6-diaminopimelate + ATP = UDP-N-acetyl-alpha-D-muramoyl-L-alanyl-gamma-D-glutamyl-meso-2,6-diaminopimeloyl-D-alanyl-D-alanine + ADP + phosphate + H(+) [RHEA:28374]
Member: phospho-N-acetylmuramoyl-pentapeptide-transferase (EC 2.7.8.13). Genes: mraY (Thivi_2322, I3YBA1)
  UDP-N-acetyl-alpha-D-muramoyl-L-alanyl-gamma-D-glutamyl-meso-2,6-diaminopimeloyl-D-alanyl-D-alanine + di-trans,octa-cis-undecaprenyl phosphate = di-trans,octa-cis-undecaprenyl diphospho-N-acetyl-alpha-D-muramoyl-L-alanyl-D-glutamyl-meso-2,6-diaminopimeloyl-D-alanyl-D-alanine + UMP [RHEA:28386]
Member: undecaprenyldiphospho-muramoylpentapeptide beta-N-acetylglucosaminyltransferase (EC 2.4.1.227). Genes: murG (Thivi_2319, I3YB98)
  di-trans,octa-cis-undecaprenyl diphospho-N-acetyl-alpha-D-muramoyl-L-alanyl-D-glutamyl-meso-2,6-diaminopimeloyl-D-alanyl-D-alanine + UDP-N-acetyl-alpha-D-glucosamine = di-trans,octa-cis-undecaprenyl diphospho-[N-acetyl-alpha-D-glucosaminyl-(1->4)]-N-acetyl-alpha-D-muramoyl-L-alanyl-D-glutamyl-meso-2,6-diaminopimeloyl-D-alanyl-D-alanine + UDP + H(+) [RHEA:31227]
Other members. Genes: Thivi_0235 (I3Y5N6), murJ (Thivi_0472, I3Y6B5), Thivi_0509 (I3Y6F2), ftsI (Thivi_2324, I3YBA3), Thivi_2970 (I3YCZ3), Thivi_3274 (I3YDT0), mrdA (Thivi_3829, I3YFA3), Thivi_3833 (I3YFA7), Thivi_3963 (I3YFN0), Thivi_4140 (I3YG42), Thivi_4326 (I3YGL8), Thivi_4629 (I3YHF2)
